mTORC1-mediated signalling

Organism: Sus scrofa
Source: Reactome R-SSC-166208

Inferred computationally, by protein orthology, from the curated human pathway; names of forms and residue numbers follow that pathway's proteins.

Evidence (PubMed): 17613433, 23641065, 14651849, 18411301, 18439900, 20381137, 25184042, 24529380, 24529379, 22980980, 12766776, 22795129, 17712357, 18497260, 24337580, 22500797

Part of: MTOR signalling

Steps, following the curated links (steps without a link are placed after those that make their inputs):

(1) FKBP1A binds sirolimus
Inputs: FKBP1A + AY-22989
Outputs: FKBP1A:sirolimus
Compartment: cytosol
Where:
  AY-22989 = sirolimus [Guide to Pharmacology:6031]
  FKBP1A:sirolimus = complex of FKBP1A, AY-22989
Evidence (PubMed): 1715244, 12742462, 9721431

(2) mTORC1 phosphorylation of RPS6KB1 (S6K)
Inputs: ATP + S6K1
Outputs: ADP + p-T389/412-S6K1
Compartment: cytosol
Catalysed by: Active mTORC1 complex [lysosomal membrane], protein serine/threonine kinase activity (active unit: MTOR) (EC 2.7.11.-)
Inhibitors (-): FKBP1A:sirolimus | mTORC1 with p-S722,S792-RPTOR:Ragulator:Rag:GNP:RHEB:GTP [lysosomal membrane]
Where:
  S6K1 = any of RPS6KB1-1, RPS6KB1-2
  p-T389/412-S6K1 = any of p-T389-RPS6KB1-2, p-T412-RPS6KB1-1
  p-T389-RPS6KB1-2: with O-phospho-L-threonine at 389
  p-T412-RPS6KB1-1: with O-phospho-L-threonine at 412
  Active mTORC1 complex = complex of mTORC1:Ragulator:RagA,B:GTP:RagC,D:GDP:SLC38A9, RHEB:GTP
  mTORC1:Ragulator:RagA,B:GTP:RagC,D:GDP:SLC38A9 = complex of mTORC1, Ragulator:RagA,B:GTP:RagC,D:GDP:SLC38A9
  mTORC1 = complex of RPTOR, MTOR, MLST8
  Ragulator:RagA,B:GTP:RagC,D:GDP:SLC38A9 = complex of Ragulator:RagA,B:GTP:RagC,D:GDP, SLC38A9
  Ragulator:RagA,B:GTP:RagC,D:GDP = complex of Ragulator, RagA,B:GTP:RagC,D:GDP
  Ragulator = complex of LAMTOR1, Ghost homologue of LAMTOR5, LAMTOR3, LAMTOR4, LAMTOR2
  RagA,B:GTP:RagC,D:GDP = complex of RRAGA, RRAGB:GTP, RRAGC,RRAGD:GDP
  RRAGA, RRAGB:GTP = any of RRAGA:GTP, RRAGB:GTP
  RRAGA:GTP = complex of RRAGA, GTP
  RRAGB:GTP = complex of GTP, RRAGB
  RRAGC,RRAGD:GDP = any of RRAGC:GDP, RRAGD:GDP
  RRAGC:GDP = complex of GDP, RRAGC
  RRAGD:GDP = complex of GDP, RRAGD
  RHEB:GTP = complex of GTP, RHEB
  mTORC1 with p-S722,S792-RPTOR:Ragulator:Rag:GNP:RHEB:GTP = complex of RHEB:GTP, mTORC1 with p-RPTOR:Ragulator:Rag:GNP
  mTORC1 with p-RPTOR:Ragulator:Rag:GNP = complex of mTORC1 with p-S722,S792-RPTOR, Ragulator:RagA,B:GTP:RagC,D:GDP:SLC38A9
  mTORC1 with p-S722,S792-RPTOR = complex of phospho-RPTOR, MTOR, MLST8
  phospho-RPTOR: with O-phospho-L-serine at 722, O-phospho-L-serine at 792
Evidence (PubMed): 21602892, 15809305
Follows, from another pathway: Formation of active mTORC1 complex (in MTOR signalling); Activated AKT phosphorylates AKT1S1 (PRAS40) (in MTOR signalling)
Next: step 4, step 3, step 5

(3) Phosphorylation and activation of eIF4G by activated S6K1
Inputs: EIF4G1 + 3 ATP
Outputs: 3 ADP + phospho-EIF4G1
Compartment: cytosol
Catalysed by: p-T389/412-S6K1, protein serine/threonine kinase activity (EC 2.7.11.-)
Where:
  phospho-EIF4G1: with O-phospho-L-serine at 1147, O-phospho-L-serine at 1185, O-phospho-L-serine at 1231
Evidence (PubMed): 15314020, 10654941

(4) Phosphorylation and activation of eIF4B by activated S6K1
Inputs: ATP + EIF4B
Outputs: ADP + phospho-EIF4B
Compartment: cytosol
Catalysed by: p-T389/412-S6K1, protein serine/threonine kinase activity (EC 2.7.11.-)
Where:
  phospho-EIF4B: with O-phospho-L-serine at 422
Evidence (PubMed): 15314020

(5) Phosphorylation and inactivation of eEF2K by activated S6K1
Inputs: ATP + EEF2K
Outputs: ADP + phospho-EEF2K
Compartment: cytosol
Catalysed by: p-T389/412-S6K1, protein serine/threonine kinase activity (EC 2.7.11.-)
Where:
  phospho-EEF2K: with O-phospho-L-serine at 366
Evidence (PubMed): 15809305

(6) Phosphorylation of 4E-BP1 by activated mTORC1
Inputs: eIF4E:4E-BP + 2 ATP
Outputs: 2 ADP + eIF4E:4E-BP1-P
Compartment: cytosol
Catalysed by: Active mTORC1 complex [lysosomal membrane], protein serine/threonine kinase activity (active unit: MTOR) (EC 2.7.11.-)
Inhibitors (-): FKBP1A:sirolimus | mTORC1:RHEB:GTP:AKT1S1 [lysosomal membrane]
Where:
  eIF4E:4E-BP = complex of EIF4E, EIF4EBP1
  eIF4E:4E-BP1-P = complex of EIF4E, phospho-EIF4EBP1
  phospho-EIF4EBP1: with O-phospho-L-threonine at 37, O-phospho-L-threonine at 46
  mTORC1:RHEB:GTP:AKT1S1 = complex of Active mTORC1 complex, AKT1S1
Evidence (PubMed): 15809305, 10872469, 11297505, 12150926, 15755954
Follows, from another pathway: Formation of active mTORC1 complex (in MTOR signalling); Activated AKT phosphorylates AKT1S1 (PRAS40) (in MTOR signalling)
Next: step 7

(7) Dissociation of phosphorylated 4EBP1 from eIF4E
Inputs: eIF4E:4E-BP1-P
Outputs: EIF4E + phospho-EIF4EBP1
Compartment: cytosol
Evidence (PubMed): 15809305

Members (21): AKT1S1, EEF2K, EIF4B, EIF4E, EIF4EBP1, EIF4G1, FKBP1A, LAMTOR1, LAMTOR2, LAMTOR3, LAMTOR4, MLST8, MTOR, RHEB, RPS6KB1, RPTOR, RRAGA, RRAGB, RRAGC, RRAGD, SLC38A9